Organism: Pisum sativum
Source: MapMan bin assignment (PLAZA 5.0)

Genes assigned to this bin (1):
- Psat3g163800

MapMan bin: Cell cycle organisation > DNA replication > maturation > auxiliary factor (JHS1/DNA2)
Identifier: 13.2.4.4
Parent bin: Cell cycle organisation > DNA replication > maturation
